One subsystem of EMBL GEMs Serinicoccus chungangensis CD08 5, a genome-scale metabolic model of Serinicoccus chungangensis CD08 5: 10 reactions and 11 genes.
The model file names no subsystems; reactions are grouped by the subsystem or pathway that their identifiers have in BiGG, VMH, KEGG or MetaCyc, so a group may be only a fragment of its pathway.

- H2O + Two disacharide linked murein units, tripeptide crosslinked tripeptide (A2pm->A2pm) (middle of chain) => Two linked disacharide tripeptide murein units (uncrosslinked, middle of chain) in the periplasm. Murein L,D-endopeptidase (murein3px3p) (periplasm), encoded by WP_058889704.1 or WP_058889849.1 or WP_083518556.1.
- Two linked disacharide tripeptide murein units (uncrosslinked, middle of chain) => 2 N-Acetyl-D-glucosamine(anhydrous)N-Acetylmuramyl-tripeptide in the periplasm. Murein lytic transglycosylase (murein3p3p) (periplasm), encoded by WP_083518858.1.
- N-Acetyl-D-glucosamine(anhydrous)N-Acetylmuramyl-tripeptide + H2O => L-alanine-D-glutamate-meso-2,6-diaminoheptanedioate + N-Acetyl-D-glucosamine(anhydrous)N-Acetylmuramic acid in the periplasm. N-Acetyl-D-glucosamine(anhydrous)N-Acetylmuramyl-tripeptide amidase (periplasm), encoded by WP_083518905.1.
- ATP [cytosol] + H2O [cytosol] + L-alanine-D-glutamate-meso-2,6-diaminoheptanedioate [periplasm] => L-alanine-D-glutamate-meso-2,6-diaminoheptanedioate [cytosol] + ADP [cytosol] + H+ [cytosol] + Phosphate [cytosol]. Tripeptide (LalaDgluMdap) transport via ABC system (periplasm), encoded by WP_058889890.1 and WP_058889891.1 and WP_058891002.1 and WP_058891003.1 and WP_058892534.1.
- L-alanine-D-glutamate-meso-2,6-diaminoheptanedioate + ATP + UDP-N-acetylmuramate => ADP + H+ + Phosphate + UDP-N-acetylmuramoyl-L-alanyl-D-gamma-glutamyl-meso-2,6-diaminopimelate in the cytosol. UDP-N-acetylmuramate:L-alanyl-gamma-D-glutamyl-meso-diaminopimelate ligase, no gene assigned.
- N-Acetyl-D-glucosamine(anhydrous)N-Acetylmuramyl-tripeptide [periplasm] + H+ [periplasm] => N-Acetyl-D-glucosamine(anhydrous)N-Acetylmuramyl-tripeptide [cytosol] + H+ [cytosol]. GlcNAc-anhMurNAc tripeptide transport in via proton symport (periplasm), no gene assigned.
- N-Acetyl-D-glucosamine(anhydrous)N-Acetylmuramyl-tripeptide + H2O => L-alanine-D-glutamate-meso-2,6-diaminoheptanedioate + N-Acetyl-D-glucosamine(anhydrous)N-Acetylmuramic acid in the cytosol. N-Acetyl-D-glucosamine(anhydrous)N-Acetylmuramyl-tripeptide amidase, encoded by WP_083518905.1.
- N-Acetyl-D-glucosamine(anhydrous)N-Acetylmuramic acid + H2O => N-Acetyl-D-glucosamine + 1,6-anhydrous-N-Acetylmuramate in the cytosol. N-Acetyl-D-glucosamine(anhydrous)N-Acetylmuramyl beta -1,4-N-acetylglucosaminidase, no gene assigned.
- N-Acetyl-D-glucosamine + ATP => N-Acetyl-D-glucosamine 6-phosphate + ADP + H+ in the cytosol. N-acetylglucosamine kinase (EC 2.7.1.59), no gene assigned.
- 1,6-anhydrous-N-Acetylmuramate + ATP + H2O => N-acetylmuramate 6-phosphate + ADP + H+ in the cytosol. 1,6-anhydrous-N-Acetylmuramate kinase, encoded by WP_058891372.1.

Genes: WP_058889890.1, WP_058889891.1, WP_058891002.1, WP_058891003.1, WP_058892534.1, WP_083518905.1, WP_058891372.1, WP_058889704.1, WP_058889849.1, WP_083518556.1, WP_083518858.1

Subsystem: Murein Recycling